One subsystem of 488730.15 (emmamglass/ProbioticsAndWomensHealth), a genome-scale metabolic model of Burkholderia arboris: 4 reactions and 7 genes.
The model file names no subsystems; reactions are grouped by the subsystem or pathway that their identifiers have in BiGG, VMH, KEGG or MetaCyc, so a group may be only a fragment of its pathway.
Identifiers like bstl:BBJ41_24440 are KEGG genes, often of other species, which seem to stand in for this genome's matching genes.

reaction | equation | compartment | EC | gene rule | PMID
D-Glutamine amidohydrolase | D-Glutamine + H2O → D-Glutamate + NH3 | cytosol | 3.5.1.2, 3.5.1.35, 3.5.1.38 | bstl:BBJ41_24440 or para:BTO02_29020 or hht:F506_08165 | -
Glutamate Racemase | L-Glutamate ⇌ D-Glutamate | cytosol | 5.1.1.3 | bstl:BBJ41_18000 | -
UDP-N-acetylmuramoyl-L-alanine:D-glutamate ligase(ADP-forming) | UDP-N-acetylmuramoyl-L-alanine + ATP + D-Glutamate → UDP-N-acetylmuramoyl-L-alanyl-D-glutamate + ADP + Phosphate + H+ | cytosol | 6.3.2.9 | bsem:WJ12_02425 | -
UDP-N-acetylmuramate:L-alanine ligase (ADP-forming) | UDP-MurNAc + ATP + L-Alanine → UDP-N-acetylmuramoyl-L-alanine + ADP + Phosphate + H+ | cytosol | 6.3.2.8 | sti:Sthe_1991 or bsem:WJ12_02440 | -

Genes: bstl:BBJ41_24440, para:BTO02_29020, hht:F506_08165, bstl:BBJ41_18000, sti:Sthe_1991, bsem:WJ12_02440, bsem:WJ12_02425

Subsystem: D-Glutamine and D-glutamate metabolism